1,4-dihydroxy-2-naphthoate biosynthesis in Photobacterium lutimaris

Class: Quinol/quinone metabolism. Proteins placed by automatic annotation (unreviewed entries).

Sub-pathway: 1,4-dihydroxy-2-naphthoate from chorismate
Step 1 of 7: isochorismate synthase (EC 5.4.4.2). Genes: menF (C9I99_13565, A0A2T3IXI1)
  chorismate = isochorismate [RHEA:18985]
Step 2 of 7: 2-succinyl-5-enolpyruvyl-6-hydroxy-3-cyclohexene-1-carboxylic-acid synthase (EC 2.2.1.9). Genes: menD (C9I99_13570, A0A2T3IXF8)
  isochorismate + 2-oxoglutarate + H(+) = 5-enolpyruvoyl-6-hydroxy-2-succinyl-cyclohex-3-ene-1-carboxylate + CO2 [RHEA:25593]
Step 3 of 7: 2-succinyl-6-hydroxy-2,4-cyclohexadiene-1-carboxylate synthase (EC 4.2.99.20). Genes: menH (C9I99_13575, A0A2T3IXH2)
  5-enolpyruvoyl-6-hydroxy-2-succinyl-cyclohex-3-ene-1-carboxylate = (1R,6R)-6-hydroxy-2-succinyl-cyclohexa-2,4-diene-1-carboxylate + pyruvate [RHEA:25597]
Step 4 of 7: o-succinylbenzoate synthase (EC 4.2.1.113). Genes: menC (C9I99_13580, A0A2T3IXH7)
  (1R,6R)-6-hydroxy-2-succinyl-cyclohexa-2,4-diene-1-carboxylate = 2-succinylbenzoate + H2O [RHEA:10196]
Step 6 of 7: 1,4-dihydroxy-2-naphthoyl-CoA synthase (EC 4.1.3.36). Genes: menB (C9I99_06660, A0A2T3J116)
  2-succinylbenzoyl-CoA + H(+) = 1,4-dihydroxy-2-naphthoyl-CoA + H2O [RHEA:26562]
